Response to Drought

Organism: Glycine soja
Source: Plant Reactome R-GSO-9623744

Inferred computationally, by protein orthology, from the curated rice pathway; names of forms and residue numbers follow that pathway's proteins.

Parent pathway: Responses to stimuli: abiotic stimuli and stresses
Contains the pathways:
- HSFA7/ HSFA6B-regulatory network-induced by drought and ABA.
- Abscisic acid (ABA) mediated signaling

Participating genes (sub-pathways included) (26): LOC114367658, LOC114371561, LOC114375270, LOC114376322, LOC114382295, LOC114382360, LOC114384702, LOC114384764, LOC114384815, LOC114386934, LOC114387748, LOC114388901, LOC114392722, LOC114393599, LOC114393790, LOC114396600, LOC114398573, LOC114403492, LOC114404099, LOC114408843, LOC114412377, LOC114414834, LOC114419383, LOC114419656, LOC114421424, LOC114422646